glycerol degradation II

Organism: Streptococcus pneumoniae Taiwan19F-14
Source: SPNE487213Cyc 17.0 (computationally predicted pathway/genome database)

Identifier: PWY-6131
Pathway class: Glycerol Degradation
Part of: glycerol degradation to butanol
Evidence: computational

Steps:
1. glycerol + NAD+ => H+ + dihydroxyacetone + NADH (EC 1.1.1.6; GLYCDEH-RXN)
   enzyme: glycerol dehydrogenase, encoded by gldA (SPT_0301); located in cytoplasm
2. dihydroxyacetone + ATP => H+ + dihydroxyacetone phosphate + ADP (EC 2.7.1.29; GLYCERONE-KINASE-RXN)
   enzyme: dihydroxyacetone kinase family protein, encoded by SPT_0480; located in unknown space

Genes (2): gldA, SPT_0480
